GDP-alpha-D-mannose biosynthesis in Eutrema halophilum

Class: Nucleotide-sugar biosynthesis. Proteins placed by automatic annotation (unreviewed entries).

Other members. Genes: E4MX04
